Lysine biosynthesis in Streptococcus sinensis
Subsystem of 176090.4 (emmamglass/ProbioticsAndWomensHealth), a genome-scale metabolic model of Streptococcus sinensis. It holds 12 reactions and 15 genes.
The model file names no subsystems; reactions are grouped by the subsystem or pathway that their identifiers have in BiGG, VMH, KEGG or MetaCyc, so a group may be only a fragment of its pathway.
The model names genes by KEGG entries, such as soi:I872_00095. These are probably homologs, not this organism's own genes.

reaction | equation | compartment | EC | gene rule | PMID
rxn03086_c: Acetyl-L,L-diaminopimelate aminotransferase | 2-Oxoglutarate + N-acetyl-LL-2,6-diaminopimelate <-> L-Glutamate + L-2-Acetamido-6-oxopimelate | cytosol | 2.6.1.- | soi:I872_00095 | -
rxn03087_c: N-Succinyl-L-2,6-Diaminoheptanedioate:2-Oxoglutarate Amino-Transferase | 2-Oxoglutarate + N-Succinyl-L-2,6-diaminopimelate <-> N-Succinyl-L-2-amino-6-oxopimelate + L-Glutamate | cytosol | 2.6.1.17 | ssa:SSA_0760 | -
rxn17384_c: 2-Aminoadipic Aminotransferase | L-2-Aminoadipate + 2-Oxoglutarate <-> 2-Oxoadipate + L-Glutamate | cytosol | 2.6.1.39 | psor:RSJ16_02955 | -
rxn03031_c: Succinyl-Coa:2,3,4,5-Tetrahydropyridine-2,6-Dicarboxylate N-Succinyltransferase | H2O + Succinyl-CoA + tetrahydrodipicolinate <-> N-Succinyl-L-2-amino-6-oxopimelate + CoA | cytosol | 2.3.1.117 | soi:I872_09575 | -
rxn01973_c: N-Succinyl-LL-2,6-diaminoheptanedioate amidohydrolase | N-Succinyl-L-2,6-diaminopimelate + H2O <-> Succinate + LL-2,6-Diaminopimelate | cytosol | 3.5.1.18 | stc:str1127 or sst:SSUST3_0784 or het:BBW65_02005 or soi:I872_08360 | -
rxn01972_c: N6-Acetyl-LL-2,6-diaminoheptanedioate amidohydrolase | N-acetyl-LL-2,6-diaminopimelate + H2O <-> LL-2,6-Diaminopimelate + Acetate | cytosol | 3.5.1.47 | ssa:SSA_2173 | -
rxn01974_c: LL-2,6-Diaminoheptanedioate 2-epimerase | LL-2,6-Diaminopimelate <-> meso-2,6-Diaminopimelate | cytosol | 5.1.1.7 | - | -
rxn27788_c: DAP-decarboxylase | meso-2,6-Diaminopimelate + H+ -> CO2 + L-Lysine | cytosol | 4.1.1.20 | soi:I872_07545 | -
rxn02011_c: Udp-N-Acetylmuramoyl-L-Alanyl-D-Glutamate:(L)-Meso-2,6-Diaminoheptanedioate Gamma-Ligase (Adp-Forming) | ATP + meso-2,6-Diaminopimelate + UDP-N-acetylmuramoyl-L-alanyl-D-glutamate -> UDP-N-acetylmuramoyl-L-alanyl-D-gamma-glutamyl-meso-2-6-diaminopimelate + ADP + Phosphate + H+ | cytosol | 6.3.2.13 | - | -
rxn13914_c: UDP-N-acetylmuramoyl-L-alanyl-D-glutamyl-meso-2,6-diaminopimeloyl-D-alanyl-D-alanine synthetase | Ala-Ala + UDP-N-acetylmuramoyl-L-alanyl-D-gamma-glutamyl-meso-2-6-diaminopimelate + ATP <-> UDP-N-acetylmuramoyl-L-alanyl-D-glutamyl-6-carboxy-L-lysyl-D-alanyl- D-alanine + ADP + Phosphate + H+ | cytosol | 6.3.2.10, 6.3.2.15 | slac:SKTS_14590 or dsf:UWK_01734 or soi:I872_02220 or halk:CUU95_12670 | -
rxn27816_c: (S)-2,3,4,5-tetrahydropyridine-2,6-dicarboxylate:NAD(P)+ oxidoreductase | tetrahydrodipicolinate + NAD <-> Dihydrodipicolinate + NADH + H+ | cytosol | 1.3.1.26 | soi:I872_05225 | -
rxn27815_c: (S)-2,3,4,5-tetrahydropyridine-2,6-dicarboxylate:NAD(P)+ oxidoreductase | NADP + tetrahydrodipicolinate <-> NADPH + H+ + Dihydrodipicolinate | cytosol | 1.3.1.26 | soi:I872_05225 | -

Genes: soi:I872_00095, stc:str1127, sst:SSUST3_0784, het:BBW65_02005, soi:I872_08360, ssa:SSA_0760, psor:RSJ16_02955, soi:I872_05225, slac:SKTS_14590, dsf:UWK_01734, soi:I872_02220, halk:CUU95_12670, soi:I872_09575, soi:I872_07545, ssa:SSA_2173